Proteasomal Pup-dependent pathway in Glycomyces albidus

Class: Protein degradation. Proteins placed by automatic annotation (unreviewed entries).

Other members. Genes: prcA (GFD30_24895, A0A6L5GGC4), pup (GFD30_24885, A0A6L5GGE5), pafA (GFD30_19390, A0A6L5GGT3), prcB (GFD30_24890, A0A6L5GHA3)
